A KEGG organism pathway
Organism: Pogona vitticeps (central bearded dragon) (Eukaryotes > Animals > Reptiles > Squamata)
Derived from the reference map by orthology, which does not show that the pathway is active here.

Genes:
110084891: C-C chemokine receptor type 5-like [K04180]
110084892: C-C chemokine receptor type 5-like [K04180]
CXCR4 (110071869): C-X-C chemokine receptor type 4 [K04189]
CD4 (110084638): T-cell surface glycoprotein CD4-like isoform X1 [K06454]
110071550: hepatic lectin-like isoform X1 [K06563]
110071746: hepatic lectin-like [K06563]

Name of this pathway: Virion - Human immunodeficiency virus - Pogona vitticeps (central bearded dragon)
KEGG pathway pvt03260
Class: Genetic Information Processing > Information processing in viruses
